Organism: Zea mays

Inferred computationally, by protein orthology, from the curated rice pathway; names of forms and residue numbers follow that pathway's proteins.

Steps (the source gives no order; links and order are inferred where one step's product is used by another):

1. conversion of active PHYA into inactive PHYA
Equation: Homologues of PrA (active) → Homologues of PrA (inactive)
Compartment: cytosol
Where:
  Homologues of PrA = any of LOC115101004, phyA1
Leads to: step 3, step 2

2. conversion of inactive PHYA into active PHYA
Equation: Homologues of PrA (inactive) → Homologues of PrA (active)
Compartment: cytosol
Leads to: step 3, step 1

3. translocation of PHYA from cytosol to nucleoplasm
Equation: Homologues of PrA [cytosol] → Homologues of PfrA [nucleoplasm]
Where:
  Homologues of PfrA = any of LOC115101004, phyA1
Leads to: step 4

4. Formation of PIF3:PhyA complex unde red light
Equation: Homologues of PIF3 + Homologues of PfrA → PIF3:PHYA
Compartment: nucleoplasm
Where:
  Homologues of PIF3 = any of LOC100279991, LOC100382453
  PIF3:PHYA = complex of Homologues of PIF3, Homologues of PfrA
Leads to: step 8

5. Expression of ELF3
Outputs: LOC100383534
Compartment: nucleoplasm
Leads to: step 6

6. Expression of PRR95
Outputs: Homologues of PRR95
Compartment: nucleoplasm
Inhibitors (-): LOC100383534
Where:
  Homologues of PRR95 = any of LOC100273598, LOC100285170
Leads to: step 8

7. Expression of PRR37/73
Outputs: LOC100280240 + LOC103647963
Compartment: nucleoplasm
Leads to: step 8

8. Expression of CCA1
Outputs: Homologues of CCA1
Compartment: nucleoplasm
Activated by: CK2 alpha:CK2 beta | PIF3:PHYA
Inhibitors (-): LOC100280240 | Homologues of PRR59 | Homologues of PRR95 | LOC103647963 | LOC100278144
Where:
  Homologues of CCA1 = any of LOC100281091, LOC100192868
  CK2 alpha:CK2 beta = complex of Homologues of CK2 beta, LOC100193188
  Homologues of CK2 beta = any of LOC100274243, LOC542628
  Homologues of PRR59 = any of LOC100272683, LOC100381775
Leads to: step 10, step 9

9. Phosphorylation of CCA1
Equation: Homologues of CCA1 + ATP → ADP + phosphorylated Homologues of CCA1
Compartment: nucleoplasm
Catalysed by: CK2 alpha:CK2 beta, protein serine/threonine kinase activity (EC 2.7.11.-)
Leads to: step 10

10. Expression of PRR1/TOC1
Outputs: Homologues of TOC1
Compartment: nucleoplasm
Activated by: Homologues of OsGI
Inhibitors (-): Homologues of CCA1
Where:
  Homologues of TOC1 = any of Zm00001d044406, LOC103651094, LOC100526751, LOC103648678, LOC100281433, LOC103633683
  Homologues of OsGI = any of gigz1B, gigz1A
Leads to: step 11, step 17

11. Expression of CHE
Outputs: LOC100278144
Compartment: nucleoplasm
Inhibitors (-): Homologues of TOC1
Leads to: step 8

12. conversion of active PHYB into inactive PHYB
Equation: Homologues of PrB (active) → Homologues of PrB (inactive)
Compartment: cytosol
Activated by: Far-red light
Where:
  Homologues of PrB = any of LOC100383702, LOC100381811
  Far-red light = photon
Leads to: step 14, step 13

13. conversion of inactive PHYB into active PHYB
Equation: Homologues of PrB (inactive) → Homologues of PrB (active)
Compartment: cytosol
Activated by: Red light
Inhibitors (-): LOC100383534
Where:
  Red light = photon
Leads to: step 14, step 12

14. translocation of PHYB from cytosol to nucleoplasm
Equation: Homologues of PrB [cytosol] → Homologues of PfrB [nucleoplasm]
Where:
  Homologues of PfrB = any of LOC100383702, LOC100381811
Leads to: step 15

15. Formation of PIF3:PhyB complex under red light
Equation: Homologues of PIF3 + Homologues of PfrB → PIF3:PHYB
Compartment: nucleoplasm
Where:
  PIF3:PHYB = complex of Homologues of PIF3, Homologues of PfrB

16. Stabilization of ZTL
Equation: ZTL + Homologues of OsGI → ZTL:GI
Compartment: nucleoplasm
Catalysed by: ZTL, blue light photoreceptor activity
Where:
  ZTL = any of Homologues of ZTL, LOC103626626
  Homologues of ZTL = any of LOC103629610, LOC103626364
  ZTL:GI = complex of ZTL, Homologues of OsGI
Leads to: step 17

17. ubiquitin mediated degradation of TOC1
Inputs: Homologues of TOC1
Compartment: nucleoplasm
Inhibitors (-): ZTL:GI

18. ubiquitin mediated degradation of GI protein
Inputs: Homologues of OsGI
Compartment: nucleoplasm
Inhibitors (-): COP1:ELF3
Where:
  COP1:ELF3 = complex of Ghost homologue of COP1, LOC100383534

19. Formation of FKF1:GI complex under blue light
Equation: Homologues of FKF1 + Homologues of OsGI → FKF1:GI
Compartment: nucleoplasm
Catalysed by: Homologues of FKF1, blue light photoreceptor activity
Where:
  Homologues of FKF1 = any of LOC100279726, LOC100383277
  FKF1:GI = complex of Homologues of FKF1, Homologues of OsGI

20. Activation of CRY
Outputs: CRY
Compartment: nucleoplasm
Activated by: Blue light
Where:
  CRY = any of Homologues of CRY1, LOC100277533
  Homologues of CRY1 = any of LOC100384475, LOC100502533
  Blue light = photon

21. ubiquitin mediated degradation of HY5
Inputs: bZIP61
Compartment: nucleoplasm
Inhibitors (-): COP1:SPA1
Where:
  COP1:SPA1 = complex of Ghost homologue of COP1, Homologues of SPA1
  Homologues of SPA1 = any of LOC103635349, LOC100384276

Genes (38): LOC100192868, LOC100193188, LOC100272683, LOC100273598, LOC100274243, LOC100277533, LOC100278144, LOC100279726, LOC100279991, LOC100280240, LOC100281091, LOC100281433, LOC100285170, LOC100381775, LOC100381811, LOC100382453, LOC100383277, LOC100383534, LOC100383702, LOC100384276, LOC100384475, LOC100502533, LOC100526751, LOC103626364, LOC103626626, LOC103629610, LOC103633683, LOC103635349, LOC103647963, LOC103648678, LOC103651094, LOC115101004, LOC542628, Zm00001d044406, bZIP61, gigz1A, gigz1B, phyA1

Pathway: Circadian rhythm
Plant Reactome R-ZMA-8933811; GO: circadian rhythm (GO:0007623)